Organism: Cryomyces minteri. Proteins placed by automatic annotation (unreviewed entries).

Other members. Genes: B0A49_01936 (A0A4U0XXW0)

Pathway: L-lysine degradation via saccharopine pathway (amino-acid degradation) in Cryomyces minteri.
